One subsystem of 2508289.5 (emmamglass/ProbioticsAndWomensHealth), a genome-scale metabolic model of Pandoraea commovens: 4 reactions and 7 genes.
The model file names no subsystems; reactions are grouped by the subsystem or pathway that their identifiers have in BiGG, VMH, KEGG or MetaCyc, so a group may be only a fragment of its pathway.
The model names genes by KEGG entries, such as rsl:RPSI07_2714. These are probably homologs, not this organism's own genes.

1. rxn03545, EC 2.1.3.7
   Deacetylcephalosporin C + Carbamoylphosphate <=> O-Carbamoyl-deacetylcephalosporin C + Phosphate  (cytosol)
   Genes: rsl:RPSI07_2714

2. cephalosporin C:oxygen oxidoreductase (deaminating), EC 1.4.3.3
   Cephalosporin C + H2O + O2 => 7-(5-Carboxyl-5-oxopentanyl)aminocephalosporinate + NH3 + H2O2  (cytosol)
   Genes: pspu:NA29_06815

3. Penicillin amidohydrolase, EC 3.5.1.11
   Penam + H2O <=> 6-Aminopenicillanate + Carboxylic acid  (cytosol)
   Genes: splm:BXU08_09140 or pspu:NA29_15865 or pox:MB84_01995 or psuu:Psuf_084930

4. N-(5-Amino-5-Carboxypentanoyl)-L-Cysteinyl-D-Valine Synthase, EC 6.3.2.26
   L-Valine + H2O + 3 ATP + L-Cysteine + L-2-Aminoadipate => ACV + 3 PPi + 3 AMP + 6 H+  (cytosol)
   Genes: sclf:BB341_07790

Subsystem: Penicillin and cephalosporin biosynthesis